Pathway: Phenylalanine metabolism - Streptomyces rectiverticillatus
KEGG pathway srk00360
Organism: Streptomyces rectiverticillatus (Prokaryotes > Bacteria > Actinomycetota > Streptomyces)
Genes are placed on KEGG's reference pathway by orthology. The organism may not use every step.
Class: Metabolism > Amino acid metabolism

[Phenylacetate degradation, phenylaxetate => acetyl-CoA/succinyl-CoA (module M00878, partly present)]
1) Phenylacetic acid => Phenylacetyl-CoA. ATP + Phenylacetic acid + CoA <=> AMP + Diphosphate + Phenylacetyl-CoA (R02539, EC 6.2.1.30). Catalysed by phenylacetate-CoA ligase: paaF (FGW37_03540).
2) Phenylacetyl-CoA => 2-(1,2-Epoxy-1,2-dihydrophenyl)acetyl-CoA. Phenylacetyl-CoA + Oxygen + NADPH + H+ <=> 2-(1,2-Epoxy-1,2-dihydrophenyl)acetyl-CoA + H2O + NADP+ (R09838, EC 1.14.13.149). Catalysed by ring-1,2-phenylacetyl-CoA epoxidase subunit PaaA: paaA (FGW37_16125); ring-1,2-phenylacetyl-CoA epoxidase subunit PaaB: FGW37_16130; ring-1,2-phenylacetyl-CoA epoxidase subunit PaaC: paaC (FGW37_16135); ring-1,2-phenylacetyl-CoA epoxidase subunit PaaD: paaJ (FGW37_16140); ring-1,2-phenylacetyl-CoA epoxidase subunit PaaE: FGW37_16145.
3) 2-(1,2-Epoxy-1,2-dihydrophenyl)acetyl-CoA <=> 2-Oxepin-2(3H)-ylideneacetyl-CoA (R09837, EC 5.3.3.18). Catalysed by 2-(1,2-epoxy-1,2-dihydrophenyl)acetyl-CoA isomerase: FGW37_13780, FGW37_21420.
4) 2-Oxepin-2(3H)-ylideneacetyl-CoA => 3-Oxo-5,6-dehydrosuberyl-CoA semialdehyde. Reaction R09836. No gene is listed for this step.
5) 3-Oxo-5,6-dehydrosuberyl-CoA semialdehyde => 3-Oxo-5,6-dehydrosuberyl-CoA. Reaction R09820. No gene is listed for this step.
6) 3-Oxo-5,6-dehydrosuberyl-CoA => 5-Carboxy-2-pentenoyl-CoA. 3-Oxo-5,6-dehydrosuberyl-CoA + CoA <=> 5-Carboxy-2-pentenoyl-CoA + Acetyl-CoA (R09839, EC 2.3.1.223). Catalysed by 2-(1,2-epoxy-1,2-dihydrophenyl)acetyl-CoA isomerase: FGW37_13780, FGW37_21420.
7) 5-Carboxy-2-pentenoyl-CoA => (3S)-3-Hydroxyadipyl-CoA. 5-Carboxy-2-pentenoyl-CoA + H2O <=> (3S)-3-Hydroxyadipyl-CoA (R06942, EC 4.2.1.17). Catalysed by enoyl-CoA hydratase: FGW37_23000.
8) (3S)-3-Hydroxyadipyl-CoA => 3-Oxoadipyl-CoA. (3S)-3-Hydroxyadipyl-CoA + NAD+ <=> 3-Oxoadipyl-CoA + NADH + H+ (R06941, EC 1.1.1.157). Catalysed by 3-hydroxybutyryl-CoA dehydrogenase: FGW37_06470, FGW37_16100, FGW37_22640, FGW37_26445, FGW37_30260.
9) 3-Oxoadipyl-CoA => Succinyl-CoA. Reaction R00829. No gene is listed for this step.

[Further reactions]
trans-Cinnamate => cis-3-(3-Carboxyethenyl)-3,5-cyclohexadiene-1,2-diol. trans-Cinnamate + Oxygen + NADH + H+ <=> cis-3-(3-Carboxyethenyl)-3,5-cyclohexadiene-1,2-diol + NAD+ (R06783, EC 1.14.12.19). Catalysed by 3-phenylpropionate/trans-cinnamate dioxygenase ferredoxin reductase component: FGW37_08855, FGW37_10370; 3-phenylpropionate/trans-cinnamate dioxygenase ferredoxin component: FGW37_08025.
Phenylpropanoate => cis-3-(Carboxy-ethyl)-3,5-cyclo-hexadiene-1,2-diol. Phenylpropanoate + Oxygen + NADH + H+ <=> cis-3-(Carboxy-ethyl)-3,5-cyclo-hexadiene-1,2-diol + NAD+ (R06782, EC 1.14.12.19). Catalysed by 3-phenylpropionate/trans-cinnamate dioxygenase ferredoxin reductase component: FGW37_08855, FGW37_10370; 3-phenylpropionate/trans-cinnamate dioxygenase ferredoxin component: FGW37_08025.
Phenylpyruvate <=> L-Phenylalanine. L-Phenylalanine + 2-Oxoglutarate <=> Phenylpyruvate + L-Glutamate (R00694, EC 2.6.1.1, 2.6.1.9). Catalysed by aspartate aminotransferase: FGW37_14345, FGW37_26145, FGW37_26630; histidinol-phosphate aminotransferase: FGW37_07895, FGW37_08585, hisC (FGW37_16885).
Phenylpyruvate => 2-Hydroxyphenylacetate. Phenylpyruvate + Oxygen <=> 2-Hydroxyphenylacetate + CO2 (R01372, EC 1.13.11.27). Catalysed by 4-hydroxyphenylpyruvate dioxygenase: hppD (FGW37_05840), hppD (FGW37_12075).
2-Phenylacetamide => Phenylacetic acid. 2-Phenylacetamide + H2O <=> Phenylacetic acid + Ammonia (R02540, EC 3.5.1.4). Catalysed by amidase: FGW37_06995, FGW37_20300, FGW37_32285.
L-Phenylalanine => 2-Phenylacetamide. L-Phenylalanine + Oxygen <=> 2-Phenylacetamide + CO2 (R00698, EC 1.11.1.21). Catalysed by catalase-peroxidase: katG (FGW37_01130).

[Compounds on the reference map, across all species]
Pyruvate; Acetyl-CoA; Succinate; L-Phenylalanine; L-Tyrosine; Acetaldehyde; Succinyl-CoA; Fumarate; Phenylpyruvate; trans-Cinnamate; Benzoyl-CoA; Phenylacetyl-CoA; 2-Hydroxy-2,4-pentadienoate; Phenylacetaldehyde; 4-Hydroxyphenylacetate; 3-(2-Hydroxyphenyl)propanoate; trans-2-Hydroxycinnamate; alpha-Oxo-benzeneacetic acid; 3-Oxoadipyl-CoA; D-Phenylalanine; 2-Phenylacetamide; 2-Hydroxy-3-phenylpropenoate; N-Acetyl-L-phenylalanine; 4-Hydroxy-2-oxopentanoate; 3-(2,3-Dihydroxyphenyl)propanoate; Phenylacetylglutamine; 2-Hydroxy-6-oxonona-2,4-diene-1,9-dioate; Phenethylamine; 3-Hydroxyphenylacetate; Phenylacetylglycine; Phenyllactate; Phenylpropanoate; 2-Hydroxyphenylacetate; Phenylethyl alcohol; 2,6-Dihydroxyphenylacetate; Phenylacetic acid; 3-(3-Hydroxyphenyl)propanoic acid; cis-3-(Carboxy-ethyl)-3,5-cyclo-hexadiene-1,2-diol; trans-3-Hydroxycinnamate; cis-3-(3-Carboxyethenyl)-3,5-cyclohexadiene-1,2-diol; trans-2,3-Dihydroxycinnamate; 2-Hydroxy-6-ketononatrienedioate; 5-Carboxy-2-pentenoyl-CoA; (3S)-3-Hydroxyadipyl-CoA; Phenylglyoxylyl-CoA; 3-Oxo-5,6-dehydrosuberyl-CoA; 3-Oxo-5,6-dehydrosuberyl-CoA semialdehyde; 2-Oxepin-2(3H)-ylideneacetyl-CoA; 2-(1,2-Epoxy-1,2-dihydrophenyl)acetyl-CoA; Polyporic acid

[Related pathways]
Glycolysis / Gluconeogenesis; Citrate cycle (TCA cycle); Tyrosine metabolism; Benzoate degradation; Phenylalanine, tyrosine and tryptophan biosynthesis; Styrene degradation
